# RNA polymerase - Lates calcarifer (barramundi perch)
KEGG pathway lcf03020
Organism: Lates calcarifer (barramundi perch) (Eukaryotes > Animals > Fishes > other Teleostei)
Genes are placed on KEGG's reference pathway by orthology. The organism may not use every step.
Class: Genetic Information Processing > Transcription

## Genes
108879112: LOW QUALITY PROTEIN: DNA-directed RNA polymerase I subunit RPA1 [K02999; EC 2.7.7.6]
108879306: LOW QUALITY PROTEIN: DNA-directed RNA polymerase I subunit RPA1-like [K02999; EC 2.7.7.6]
polr1h (108896384): DNA-directed RNA polymerase I subunit RPA12 [K03000]
polr1b (108886276): DNA-directed RNA polymerase I subunit RPA2 [K03002; EC 2.7.7.6]
polr1f (108877774): DNA-directed RNA polymerase I subunit RPA43 [K03004]
polr1e (108896572): DNA-directed RNA polymerase I subunit RPA49 [K03005]
polr2a (108879972): DNA-directed RNA polymerase II subunit RPB1 [K03006; EC 2.7.7.6]
polr2l (108889659): DNA-directed RNA polymerases I, II, and III subunit RPABC5 [K03007]
polr2j (108890708): DNA-directed RNA polymerase II subunit RPB11 [K03008]
polr2k (108898192): DNA-directed RNA polymerases I, II, and III subunit RPABC4 [K03009]
polr2b (108891802): DNA-directed RNA polymerase II subunit RPB2 [K03010; EC 2.7.7.6]
polr2c (108901973): DNA-directed RNA polymerase II subunit RPB3 [K03011]
polr2eb (108879021): DNA-directed RNA polymerases I, II, and III subunit RPABC1 [K03013]
polr2f (108877566): DNA-directed RNA polymerases I, II, and III subunit RPABC2 [K03014]
polr2g (108878408): DNA-directed RNA polymerase II subunit RPB7 [K03015]
polr2h (108881225): DNA-directed RNA polymerases I, II, and III subunit RPABC3 [K03016]
polr2i (108879415): DNA-directed RNA polymerase II subunit RPB9 [K03017]
polr3a (108899052): LOW QUALITY PROTEIN: DNA-directed RNA polymerase III subunit RPC1 [K03018; EC 2.7.7.6]
polr3k (108902987): DNA-directed RNA polymerase III subunit RPC11 [K03019]
polr1d (108882741): DNA-directed RNA polymerases I and III subunit RPAC2 [K03020]
polr3b (108875418): DNA-directed RNA polymerase III subunit RPC2 [K03021; EC 2.7.7.6]
polr3h (108877591): DNA-directed RNA polymerase III subunit RPC8 [K03022]
polr3c (108885919): DNA-directed RNA polymerase III subunit RPC3 [K03023]
polr3g (108878282): DNA-directed RNA polymerase III subunit RPC7 [K03024]
polr3glb (108884713): DNA-directed RNA polymerase III subunit RPC7 [K03024]
polr3f (108882306): DNA-directed RNA polymerase III subunit RPC6 [K03025]
zgc:171971 (108876814): DNA-directed RNA polymerase III subunit RPC4 [K03026]
polr3d (108878447): DNA-directed RNA polymerase III subunit RPC4 [K03026]
polr1c (108894853): DNA-directed RNA polymerases I and III subunit RPAC1 [K03027]
108899713: LOW QUALITY PROTEIN: DNA-directed RNA polymerases I and III subunit RPAC1-like [K03027]
polr3e (108876068): DNA-directed RNA polymerase III subunit RPC5 [K14721]
polr2m (108877782): DNA-directed RNA polymerase II subunit GRINL1A [K21987]
crcp (108893493): DNA-directed RNA polymerase III subunit RPC9 [K25304]
polr1g (108876210): DNA-directed RNA polymerase I subunit RPA34 [K25436]
